L-tyrosine degradation I

Organism: Hordeum vulgare subsp. vulgare
Source: BarleyCyc enzyme list, placed on PMN pathways by enzyme name (computationally predicted pathway/genome database)

Reactions in order:
1. L-tyrosine + 2-oxoglutarate <=> 3-(4-hydroxyphenyl)pyruvate + L-glutamate (EC 2.6.1.1, 2.6.1.57, 2.6.1.5, 2.6.1.27; TYROSINE-AMINOTRANSFERASE-RXN)
   enzyme: tyrosine aminotransferase, encoded by HORVU.MOREX.r3.3HG0240080
2. 3-(4-hydroxyphenyl)pyruvate + dioxygen => CO2 + homogentisate (EC 1.13.11.27; 4-HYDROXYPHENYLPYRUVATE-DIOXYGENASE-RXN)
   enzyme: 4-hydroxyphenylpyruvate dioxygenase, encoded by HORVU.MOREX.r3.6HG0567270
3. dioxygen + homogentisate => H+ + 4-maleyl-acetoacetate (EC 1.13.11.5; HOMOGENTISATE-12-DIOXYGENASE-RXN)
   enzyme: homogentisate oxygenase, encoded by HORVU.MOREX.r3.7HG0634790
4. 4-maleyl-acetoacetate => 4-fumaryl-acetoacetate (EC 5.2.1.2; MALEYLACETOACETATE-ISOMERASE-RXN)
   no enzyme is linked to this step in the database
5. 4-fumaryl-acetoacetate + H2O => fumarate + acetoacetate + H+ (EC 3.7.1.2; FUMARYLACETOACETASE-RXN)
   enzyme: fumarylacetoacetate hydrolase, encoded by HORVU.MOREX.r3.6HG0573110

Genes (4): HORVU.MOREX.r3.3HG0240080, HORVU.MOREX.r3.6HG0567270, HORVU.MOREX.r3.7HG0634790, HORVU.MOREX.r3.6HG0573110

Identifier: TYRFUMCAT-PWY
Synonyms: tyrosine fumarate catabolism
Pathway class: L-tyrosine Degradation
Evidence in the reference record: computational

Summary (from the reference record of this pathway):
This pathway of L-tyrosine degradation has been characterized in mammals, some bacteria, and the fungi Aspergillus nidulans and Aspergillus fumigatus [PMID 9734339, 7568087, 15262943, 19028908] and reviewed in [PMID 15581571] and [PMID 11567547]. L-Phenylalanine degradation shares this pathway after its initial hydroxylation to L-tyrosine (see MetaCyc pathway L-phenylalanine degradation I (aerobic)). Aspergillus nidulans also degrades phenylacetate via 2-hydroxyphenylacetate to homogentisate using this pathway [PMID 7673153]. The pathway ends in intermediates of central metabolism, as indicated by the pathway links. Deficiencies of enzymes in this pathway have been associated with several human genetic disorders (as indicated in the comments for the individual enzymes in this pathway). Homogentisate is a central intermediate. In addition to being further catabolized, it can also be a biosynthetic precursor for melanins (in [PMID 8071207]), and is used by higher plants in the biosynthesis of plastoquinone and tocopherols (in [PMID 15157070] and reviewed in [PMID 15581571]) (see MetaCyc pathways plastoquinol-9 biosynthesis I and vitamin E biosynthesis (tocopherols)).

This pathway does not occur in Escherichia coli and Salmonella, which cannot utilize L-tyrosine as a carbon and energy source (McFall, E. and Newman E. G. in [Neidhardt87]). The pathway is also lacking in the yeast Saccharomyces cerevisiae which uses a limited number of carbon sources for growth, but can use most amino acids as sole nitrogen source (in [PMID 15933030]) (see MetaCyc pathways L-phenylalanine degradation II (anaerobic) and L-phenylalanine degradation III).

A variation of this pathway has been reported in some Gram positive bacteria that can degrade L-tyrosine via 2,5-dihydroxyphenylacetate (homoprotocatechuate), rather than homogentisate, to pyruvate and succinate [PMID 931949, 20216]. Another variation has been shown in the gram positive bacterium Nocardia sp. 239 which can degrade L-tyrosine to homogentisate via p-hydroxyphenylpyruvate, p-hydroxyphenylacetaldehyde, and p-hydroxyphenylacetate. D- and L-phenylalanine were similarly degraded by this organism via the corresponding non-hydroxylated compounds [deBoer88a]. There is also evidence that the yeast Yarrowia lipolytica can degrade tyrosine to homogentisate through these intermediates [PMID 11472920]. Among the archaea, however, there is little information regarding aromatic amino acid degradation, even in the well studied hyperthermophile Pyrococcus furiosus (in [PMID 15803651]), although a preliminary pathway has been proposed [PMID 8206994].
